Organism: Chitinimonas arctica R3-44, genome GCF_007431345.1 (Betaproteobacteria); 1 of 6 orthologous groups of one pathway present.

- RnfB, Na+-translocating ferredoxin:NAD+ oxidoreductase RNF, RnfB subunit (COG2878; EC 7.2.1.2): FNU76_RS13420 (WP_144278677.1, 244 aa)
  2 reduced [2Fe-2S]-[ferredoxin] + Na(+)(in) + NAD(+) + H(+) = 2 oxidized [2Fe-2S]-[ferredoxin] + Na(+)(out) + NADH
Not found in this genome: RnfA (COG4657), RnfC (COG4656), RnfD (COG4658), RnfE (COG4660), RnfG (COG4659)

Pathway or system: Na+-translocating Fd:NADH oxidoreductase.
